Gut microbiome atlas model msp_1479: Purine metabolism
Organism: unclassified Clostridium (metagenomic species pangenome msp_1479)
56 reactions.
The model file names no subsystems; reactions are grouped by the subsystem or pathway that their identifiers have in BiGG, VMH, KEGG or MetaCyc, so a group may be only a fragment of its pathway.

reaction | equation | compartment | EC | gene rule | PMID
rxn00062: ATP phosphohydrolase (protein-secreting) | H2O + ATP -> ADP + Phosphate + H+ | cytosol | 3.6.1.3, 3.6.1.5, 3.6.1.8, 3.6.1.15, 3.6.3.1, 3.6.3.2, 3.6.3.3, 3.6.3.4, 3.6.3.5, 3.6.3.6, 3.6.3.7, 3.6.3.8, 3.6.3.9, 3.6.3.10, 3.6.3.11, 3.6.3.12, 3.6.3.14, 3.6.3.15, 3.6.3.16, 3.6.3.17, 3.6.3.18, 3.6.3.19, 3.6.3.20, 3.6.3.21, 3.6.3.22, 3.6.3.23, 3.6.3.24, 3.6.3.25, 3.6.3.26, 3.6.3.27, 3.6.3.28, 3.6.3.29, 3.6.3.30, 3.6.3.31, 3.6.3.32, 3.6.3.33, 3.6.3.34, 3.6.3.35, 3.6.3.36, 3.6.3.37, 3.6.3.38, 3.6.3.39, 3.6.3.40, 3.6.3.41, 3.6.3.42, 3.6.3.43, 3.6.3.44, 3.6.3.46, 3.6.3.47, 3.6.3.48, 3.6.3.49, 3.6.3.50, 3.6.3.51, 3.6.3.52, 3.6.3.53, 3.6.4.1, 3.6.4.2, 3.6.4.3, 3.6.4.4, 3.6.4.5, 3.6.4.6, 3.6.4.7, 3.6.4.8, 3.6.4.9, 3.6.4.10, 3.6.4.11, 3.6.1.- | - | -
rxn00063: ATP pyrophosphohydrolase | H2O + ATP -> PPi + AMP | cytosol | 3.6.1.8 | - | -
rxn00065: ATP pyrophosphate-lyase (cyclizing) | ATP -> PPi + cAMP | cytosol | 4.6.1.1 | - | -
rxn00097: ATP:AMP phosphotransferase | ATP + AMP <-> 2 ADP | cytosol | 2.7.4.3 | - | -
rxn00101: Urea amidohydrolase | H2O + 2 H+ + Urea -> CO2 + 2 NH3 | cytosol | 3.5.1.5 | - | -
rxn00114: ATP:carbamate phosphotransferase | ATP + CO2 + NH3 <-> ADP + H+ + Carbamoylphosphate | cytosol | 2.7.2.2 | - | -
rxn00131: AMP phosphoribohydrolase | H2O + AMP <-> ribose-5-phosphate + Adenine | cytosol | 3.2.2.4 | - | -
rxn00139: AMP:pyrophosphate phosphoribosyltransferase | PRPP + Adenine -> PPi + AMP | cytosol | 2.4.2.7, 2.4.2.8 | - | -
rxn00926: Adenine aminohydrolase | H2O + H+ + Adenine -> NH3 + HYXN | cytosol | 3.5.4.2 | - | -
rxn00836: IMP:pyrophosphate phosphoribosyltransferase | PRPP + HYXN -> PPi + IMP | cytosol | 2.4.2.8 | - | -
rxn00831: Inosine 5'-monophosphate phosphohydrolase | H2O + IMP -> Phosphate + H+ + Inosine | cytosol | 3.1.3.5, 3.1.3.5 | - | -
rxn01358: inosine:orthophosphate ribosyltransferase | Phosphate + H+ + Inosine <-> HYXN + Ribose 1-phosphate | cytosol | 2.4.2.1, 2.4.2.15 | - | -
rxn01297: Xanthine:NAD+ oxidoreductase | H2O + NAD + HYXN <-> NADH + H+ + XAN | cytosol | 1.17.1.4, 1.1.1.204 | - | -
rxn01522: xanthine:NAD+ oxidoreductase | H2O + NAD + XAN -> NADH + H+ + Urate | cytosol | 1.17.1.4, 1.1.1.204 | - | -
rxn01544: XMP:pyrophosphate phosphoribosyltransferase | PRPP + XAN -> PPi + XMP | cytosol | 2.4.2.22, 2.4.2.8 | - | -
rxn00834: IMP:NAD+ oxidoreductase | H2O + NAD + IMP <-> NADH + H+ + XMP | cytosol | 1.1.1.205 | - | -
rxn00917: Xanthosine-5'-phosphate:L-glutamine amido-ligase (AMP-forming) | H2O + ATP + L-Glutamine + XMP -> PPi + AMP + L-Glutamate + H+ + GMP | cytosol | 6.3.5.2 | - | -
rxn00239: ATP:(d)GMP phosphotransferase | ATP + GMP <-> ADP + GDP | cytosol | 2.7.4.8 | - | -
rxn00913: Guanosine 5'-monophosphate phosphohydrolase | H2O + GMP -> Phosphate + H+ + Guanosine | cytosol | 3.1.3.5, 3.1.3.5 | - | -
rxn01548: guanosine:orthophosphate ribosyltransferase | Phosphate + H+ + Guanosine <-> Guanine + Ribose 1-phosphate | cytosol | 2.4.2.1, 2.4.2.15 | - | -
rxn00915: GMP:pyrophosphate phosphoribosyltransferase | PRPP + Guanine -> PPi + GMP | cytosol | 2.4.2.7, 2.4.2.8, 2.4.2.22 | - | -
rxn01446: Deoxyguanosine:orthophosphate ribosyltransferase | Phosphate + H+ + Deoxyguanosine <-> Guanine + deoxyribose-1-phosphate | cytosol | 2.4.2.1, 2.4.2.4 | - | -
rxn01859: Deoxyadenosine:orthophosphate ribosyltransferase | Phosphate + H+ + Deoxyadenosine <-> Adenine + deoxyribose-1-phosphate | cytosol | 2.4.2.1, 2.4.2.4 | - | -
rxn01138: Adenosine:orthophosphate ribosyltransferase | Phosphate + H+ + Adenosine <-> Adenine + Ribose 1-phosphate | cytosol | 2.4.2.1 | - | -
rxn01649: Xanthosine:orthophosphate ribosyltransferase | Phosphate + H+ + Xanthosine <-> XAN + Ribose 1-phosphate | cytosol | 2.4.2.1 | - | -
rxn01985: Deoxyinosine:orthophosphate ribosyltransferase | Phosphate + H+ + Deoxyinosine <-> HYXN + deoxyribose-1-phosphate | cytosol | 2.4.2.1, 2.4.2.4 | - | -
rxn01961: Xanthosine 5'-phosphate phosphohydrolase | H2O + XMP -> Phosphate + H+ + Xanthosine | cytosol | 3.1.3.5, 3.1.3.5 | - | -
rxn00132: Adenosine 5'-monophosphate phosphohydrolase | H2O + AMP -> Phosphate + H+ + Adenosine | cytosol | 3.1.3.5, 3.1.3.5 | - | -
rxn00301: Guanosine 5'-triphosphate pyrophosphohydrolase | H2O + GTP -> PPi + GMP | cytosol | 3.6.1.8, 3.6.1.19 | - | -
rxn00303: ATP:GTP 3'-pyrophosphotransferase | ATP + GTP -> AMP + Guanosine 5'-triphosphate,3'-diphosphate | cytosol | 2.7.6.5 | - | -
rxn02449: Guanosine 3'-diphosphate 5'-triphosphate 5'-phosphohydrolase | H2O + Guanosine 5'-triphosphate,3'-diphosphate -> Phosphate + H+ + Guanosine 3',5'-bis(diphosphate) | cytosol | 3.6.1.11, 3.6.1.40 | - | -
rxn00304: GTP:pyruvate O2-phosphotransferase | GDP + Phosphoenolpyruvate -> Pyruvate + GTP | cytosol | 2.7.1.40 | - | -
rxn00307: GTP pyrophosphate-lyase (cyclizing) | GTP -> PPi + cGMP | cytosol | 4.6.1.1, 4.6.1.2 | - | -
rxn00359: 3'-Phosphoadenylylsulfate nucleotidohydrolase | H2O + 3-phosphoadenylylsulfate -> Adenosine 3-5-bisphosphate + Sulfate + H+ | cytosol | 3.6.1.9, 3.6.2.2 | - | -
rxn00514: Inosine 5'-triphosphate pyrophosphohydrolase | H2O + ITP -> PPi + IMP | cytosol | 3.6.1.8, 3.6.1.19 | - | -
rxn00790: 5-Phosphoribosylamine:pyrophosphate phosphoribosyltransferase | H2O + L-Glutamine + PRPP -> PPi + L-Glutamate + 5-Phosphoribosylamine | cytosol | 2.4.2.14 | - | -
rxn02895: 5-Phospho-D-ribosylamine:glycine ligase (ADP-forming) | ATP + Glycine + 5-Phosphoribosylamine -> ADP + Phosphate + H+ + GAR | cytosol | 6.3.4.13 | - | -
rxn03004: 10-Formyltetrahydrofolate:5'-phosphoribosylglycinamide | 10-Formyltetrahydrofolate + GAR -> H+ + Tetrahydrofolate + N-Formyl-GAR | cytosol | 2.1.2.2 | - | -
rxn03084: 5'-Phosphoribosylformylglycinamide:L-glutamine amido-ligase | H2O + ATP + L-Glutamine + N-Formyl-GAR -> ADP + Phosphate + L-Glutamate + H+ + 5'-Phosphoribosylformylglycinamidine | cytosol | 6.3.5.3 | - | -
rxn02937: 2-(Formamido)-N1-(5-phosphoribosyl)acetamidine cyclo-ligase | ATP + 5'-Phosphoribosylformylglycinamidine <-> ADP + Phosphate + H+ + AIR | cytosol | 6.3.3.1 | - | -
rxn00800: N6-(1,2-Dicarboxyethyl)AMP AMP-lyase | Adenylosuccinate <-> AMP + Fumarate | cytosol | 4.3.2.2 | - | -
rxn03136: 1-(5'-Phosphoribosyl)-5-amino-4-(N-succinocarboxamide)-imidazole | SAICAR <-> Fumarate + AICAR | cytosol | 4.3.2.2 | - | -
rxn01962: XTP pyrophosphohydrolase | H2O + XTP -> PPi + XMP | cytosol | 3.6.1.19 | - | -
rxn02518: 2'-Deoxyinosine-5'-triphosphate pyrophosphohydrolase | H2O + dITP -> PPi + dIMP | cytosol | 3.6.1.19 | - | -
rxn02521: 2',3'-Cyclic AMP 3'-nucleotidohydrolase | H2O + 2',3'-Cyclic AMP -> 3'-AMP | cytosol | 3.1.4.16 | - | -
rxn01139: 3'-Adenosine monophosphate phosphohydrolase | H2O + 3'-AMP -> Phosphate + H+ + Adenosine | cytosol | 3.1.3.6 | - | -
rxn03147: 1-(5-Phosphoribosyl)-5-amino-4-carboxyimidazole:L-aspartate ligase | ATP + L-Aspartate + 5'-Phosphoribosyl-4-carboxy-5-aminoimidazole -> ADP + Phosphate + 2 H+ + SAICAR | cytosol | 6.3.2.6 | - | -
rxn03483: 2',3'-Cyclic GMP 3'-nucleotidohydrolase | H2O + 2',3'-Cyclic GMP -> Gp | cytosol | 3.1.4.16 | - | -
rxn01549: Guanosine 3'-phosphate phosphohydrolase | H2O + Gp -> Phosphate + H+ + Guanosine | cytosol | 3.1.3.6 | - | -
rxn05233: Ribonucleotide reductase: GDP | GDP + trdrd -> H2O + dGDP + trdox | cytosol | 1.17.4.1 | - | -
rxn01354: dATP:pyruvate O2-phosphotransferase | Phosphoenolpyruvate + dGDP -> Pyruvate + dGTP | cytosol | 2.7.1.40 | - | -
rxn01351: 2'-Deoxyguanosine 5'-triphosphate pyrophosphohydrolase | H2O + dGTP -> PPi + dGMP | cytosol | 3.6.1.19 | - | -
rxn01445: 2'-Deoxyguanosine 5'-monophosphate phosphohydrolase | H2O + dGMP -> Phosphate + H+ + Deoxyguanosine | cytosol | 3.1.3.5, 3.1.3.5 | - | -
rxn01352: dGTP triphosphohydrolase | H+ + Deoxyguanosine + Triphosphate -> H2O + dGTP | cytosol | 3.1.5.1 | - | -
rxn01509: ATP:(d)GMP phosphotransferase | ATP + dGMP <-> ADP + dGDP | cytosol | 2.7.4.12, 2.7.4.8 | - | -
rxn05234: Ribonucleotide reductase: GTP | GTP + trdrd -> H2O + dGTP + trdox | cytosol | 1.17.4.2 | - | -